Lipoprotein biosynthesis (diacylglyceryl transfer) in Caenispirillum salinarum AK4

Class: Protein modification. Proteins placed by automatic annotation (unreviewed entries).

Member: phosphatidylglycerol--prolipoprotein diacylglyceryl transferase (EC 2.5.1.145). Genes: lgt (C882_2021, K9GPQ0), lgt (C882_0622, K9GVT6)
  L-cysteinyl-[prolipoprotein] + a 1,2-diacyl-sn-glycero-3-phospho-(1'-sn-glycerol) = an S-1,2-diacyl-sn-glyceryl-L-cysteinyl-[prolipoprotein] + sn-glycerol 1-phosphate + H(+) [RHEA:56712]
